Pathway: Non-small cell lung cancer - Rousettus aegyptiacus (Egyptian rousette)
KEGG pathway ray05223
Organism: Rousettus aegyptiacus (Egyptian rousette) (Eukaryotes > Animals > Mammals > Chiroptera)
The steps and any description are KEGG's general ones. This genome's genes are matched to them by orthology.
Class: Human Diseases > Cancer: specific types

Lung cancer is a leading cause of cancer death among men and women in industrialized countries. Non-small-cell lung cancer (NSCLC) accounts for approximately 85% of lung cancer and represents a heterogeneous group of cancers, consisting mainly of squamous cell (SCC), adeno (AC) and large-cell carcinoma. Molecular mechanisms altered in NSCLC include activation of oncogenes, such as K-RAS, EGFR and EML4-ALK, and inactivation of tumorsuppressor genes, such as p53, p16INK4a, RAR-beta, and RASSF1. Point mutations within the K-RAS gene inactivate GTPase activity and the p21-RAS protein continuously transmits growth signals to the nucleus. Mutations or overexpression of EGFR leads to a proliferative advantage. EML4-ALK fusion leads to constitutive ALK activation, which causes cell proliferation, invasion, and inhibition of apoptosis. Inactivating mutation of p53 can lead to more rapid proliferation and reduced apoptosis. The protein encoded by the p16INK4a inhibits formation of CDK-cyclin-D complexes by competitive binding of CDK4 and CDK6. Loss of p16INK4a expression is a common feature of NSCLC. RAR-beta is a nuclear receptor that bears vitamin-A-dependent transcriptional activity. RASSF1A is able to form heterodimers with Nore-1, an RAS effector.Therefore loss of RASSF1A might shift the balance of RAS activity towards a growth-promoting effect.

## Interactions and regulation (reference wiring, genes placed by orthology)
Key: -> activation, -| inhibition, => induced expression, =| repressed expression, --- binding, -+- dissociation, ..> indirect effect, -/- lost interaction, ... state change.
Retinoate/9-cis-Retinoic acid -/- the complex of RARB + RXRA/RXRB/RXRG
the complex of RASSF1 + RASSF5 -/- STK4
CDKN2A -/- the complex of CDK4/CDK6 + CCND1
the complex of CDK4/CDK6 + CCND1 phosphorylates RB1
KRAS -> RASSF1; PIK3CD group (PIK3CD, PIK3CA, PIK3CB, PIK3R2, PIK3R1, 107517899 [PIK3R1_2_3]); BRAF/RAF1/ARAF
RASSF1 --- RASSF5
RASSF1 -/- CCND1
PIK3CD group -> Phosphatidylinositol-3,4,5-trisphosphate
Phosphatidylinositol-3,4,5-trisphosphate -> AKT3/AKT2/AKT1; PDPK1
PDPK1 -> AKT3/AKT2/AKT1 (phosphorylation)
AKT3/AKT2/AKT1 -| BAD; CASP9; FOXO3 (phosphorylation)
BRAF/RAF1/ARAF -> MAP2K1/MAP2K2 (phosphorylation)
MAP2K1/MAP2K2 -> MAPK3/MAPK1 (phosphorylation)
MAPK3/MAPK1 => CCND1
E2F1/E2F2/E2F3 -+- RB1
EGF -> EGFR; ERBB2
ERBB2 -> GRB2; PIK3CD/PIK3CA/PIK3CB
ERBB2 -> PLCG1/PLCG2 (phosphorylation)
GRB2 -> SOS1/SOS2
SOS1/SOS2 -> HRAS/KRAS/NRAS
HRAS/KRAS/NRAS -> BRAF/RAF1/ARAF
PLCG1/PLCG2 -> Calcium cation; Diacylglycerol
Diacylglycerol -> PRKCA/PRKCB/PRKCG
PRKCA/PRKCB/PRKCG -> BRAF/RAF1/ARAF
Calcium cation -> PRKCA/PRKCB/PRKCG
PIK3CD/PIK3CA/PIK3CB -> Phosphatidylinositol-3,4,5-trisphosphate
EGFR -> GRB2; PIK3CD/PIK3CA/PIK3CB
EGFR -> PLCG1/PLCG2 (phosphorylation)
TGFA -> EGFR; ERBB2
HGF -> MET
MET -> GRB2; PIK3CD/PIK3CA/PIK3CB
TP53 -/- CDKN1A; GADD45A/GADD45B/GADD45G; BAX; BAK1; DDB2; POLK
EML4/ALK -> PIK3CD/PIK3CA/PIK3CB; JAK3
EML4/ALK -> HRAS/KRAS/NRAS (indirect effect)
JAK3 -> STAT3/STAT5B/107513821 [STAT5A] (phosphorylation)
KIF5C group (KIF5C, KIF5B, KIF5A, RET) is linked to HRAS/KRAS/NRAS (relation type not given)

## Genes
FHIT (107513488): bis(5'-adenosyl)-triphosphatase isoform X1 [K01522; EC 3.6.1.29]
RARB (107500055): retinoic acid receptor beta isoform X1 [K08528]
RXRA (107502027): retinoic acid receptor RXR-alpha isoform X1 [K08524]
RXRB (107511984): retinoic acid receptor RXR-beta isoform X1 [K08525]
RXRG (107512732): retinoic acid receptor RXR-gamma isoform X1 [K08526]
CDKN2A (107506789): cyclin-dependent kinase inhibitor 2A isoform X1 [K06621]
CDK4 (107501504): cyclin-dependent kinase 4 isoform X1 [K02089; EC 2.7.11.22]
CDK6 (107519055): cyclin-dependent kinase 6 [K02091; EC 2.7.11.22]
CCND1 (107503391): G1/S-specific cyclin-D1 [K04503]
RB1 (107520925): retinoblastoma-associated protein isoform X1 [K06618]
E2F1 (107519491): transcription factor E2F1 [K17454]
E2F2 (107501037): transcription factor E2F2 isoform X1 [K09389]
E2F3 (107501692): transcription factor E2F3 isoform X1 [K06620]
KRAS (107497434): GTPase KRas isoform X1 [K07827]
RASSF1 (107513391): ras association domain-containing protein 1 isoform X1 [K09850]
RASSF5 (107502226): ras association domain-containing protein 5 isoform X1 [K08015]
STK4 (107514562): serine/threonine-protein kinase 4 [K04411]
PIK3CD (107520152): phosphatidylinositol 4,5-bisphosphate 3-kinase catalytic subunit delta isoform isoform X1 [K00922; EC 2.7.1.153]
PIK3CA (107517828): phosphatidylinositol 4,5-bisphosphate 3-kinase catalytic subunit alpha isoform [K00922; EC 2.7.1.153]
PIK3CB (107513958): phosphatidylinositol 4,5-bisphosphate 3-kinase catalytic subunit beta isoform isoform X1 [K00922; EC 2.7.1.153]
PIK3R2 (107521668): phosphatidylinositol 3-kinase regulatory subunit beta isoform X1 [K02649]
107517899: phosphoinositide-3-kinase regulatory subunit alpha/beta/delta [K02649]
PIK3R1 (107498704): phosphatidylinositol 3-kinase regulatory subunit alpha isoform X1 [K02649]
PDPK1 (107498762): 3-phosphoinositide-dependent protein kinase 1 isoform X1 [K06276; EC 2.7.11.1]
AKT3 (107513978): RAC-gamma serine/threonine-protein kinase isoform X1 [K04456; EC 2.7.11.1]
AKT2 (107521783): RAC-beta serine/threonine-protein kinase isoform X1 [K04456; EC 2.7.11.1]
AKT1 (107498395): RAC-alpha serine/threonine-protein kinase [K04456; EC 2.7.11.1]
BAD (107497091): bcl2-associated agonist of cell death [K02158]
CASP9 (107501830): caspase-9 [K04399; EC 3.4.22.62]
FOXO3 (107518480): forkhead box protein O3 [K09408]
EGF (107508819): pro-epidermal growth factor isoform X1 [K04357]
TGFA (107519111): protransforming growth factor alpha [K08774]
EGFR (107498193): epidermal growth factor receptor isoform X1 [K04361; EC 2.7.10.1]
ERBB2 (107520699): receptor tyrosine-protein kinase erbB-2 isoform X1 [K05083; EC 2.7.10.1]
HGF (107501285): hepatocyte growth factor isoform X1 [K05460]
MET (107497465): hepatocyte growth factor receptor isoform X1 [K05099; EC 2.7.10.1]
GRB2 (107503781): growth factor receptor-bound protein 2 [K04364]
SOS1 (107519446): son of sevenless homolog 1 isoform X1 [K03099]
SOS2 (107511436): son of sevenless homolog 2 [K03099]
HRAS (107507127): GTPase HRas isoform X1 [K02833]
NRAS (107499847): LOW QUALITY PROTEIN: GTPase NRas [K07828]
ARAF (107509353): serine/threonine-protein kinase A-Raf isoform X1 [K08845; EC 2.7.11.1]
BRAF (107504052): serine/threonine-protein kinase B-raf isoform X2 [K04365; EC 2.7.11.1]
RAF1 (107519729): RAF proto-oncogene serine/threonine-protein kinase isoform X1 [K04366; EC 2.7.11.1]
MAP2K1 (107508942): dual specificity mitogen-activated protein kinase kinase 1 isoform X1 [K04368; EC 2.7.12.2]
MAP2K2 (107510634): dual specificity mitogen-activated protein kinase kinase 2 isoform X1 [K04369; EC 2.7.12.2]
MAPK3 (107515836): mitogen-activated protein kinase 3 isoform X1 [K04371; EC 2.7.11.24]
MAPK1 (107497830): mitogen-activated protein kinase 1 [K04371; EC 2.7.11.24]
PLCG1 (107506741): 1-phosphatidylinositol 4,5-bisphosphate phosphodiesterase gamma-1 isoform X1 [K01116; EC 3.1.4.11]
PLCG2 (107521319): 1-phosphatidylinositol 4,5-bisphosphate phosphodiesterase gamma-2 isoform X2 [K05859; EC 3.1.4.11]
PRKCA (107510307): protein kinase C alpha type isoform X1 [K02677; EC 2.7.11.13]
PRKCB (107516091): protein kinase C beta type isoform X1 [K19662; EC 2.7.11.13]
PRKCG (107503061): protein kinase C gamma type isoform X2 [K19663; EC 2.7.11.13]
TP53 (107515689): cellular tumor antigen p53 isoform X1 [K04451]
CDKN1A (107514682): cyclin-dependent kinase inhibitor 1 [K06625]
GADD45A (107520573): growth arrest and DNA damage-inducible protein GADD45 alpha [K04402]
GADD45B (107520147): growth arrest and DNA damage-inducible protein GADD45 beta [K04402]
GADD45G (107499083): growth arrest and DNA damage-inducible protein GADD45 gamma [K04402]
BAX (107498831): apoptosis regulator BAX isoform X1 [K02159]
BAK1 (107511968): bcl-2 homologous antagonist/killer [K14021]
DDB2 (107511851): DNA damage-binding protein 2 [K10140]
POLK (107506450): DNA polymerase kappa isoform X1 [K03511; EC 2.7.7.7]
KIF5C (107513931): kinesin heavy chain [K10396; EC 5.6.1.3]
KIF5B (107518439): kinesin-1 heavy chain [K10396; EC 5.6.1.3]
KIF5A (107501516): kinesin heavy chain isoform X1 [K10396; EC 5.6.1.3]
RET (107517623): proto-oncogene tyrosine-protein kinase receptor Ret isoform X2 [K05126; EC 2.7.10.1]
EML4 (107509594): LOW QUALITY PROTEIN: echinoderm microtubule-associated protein-like 4 [K15420]
ALK (107511136): ALK tyrosine kinase receptor [K05119; EC 2.7.10.1]
JAK3 (107521798): tyrosine-protein kinase JAK3 [K11218; EC 2.7.10.2]
STAT3 (107513823): signal transducer and activator of transcription 3 isoform X1 [K04692]
107513821: signal transducer and activator of transcription 5A [K11223]
STAT5B (107513822): signal transducer and activator of transcription 5B isoform X2 [K11224]

## Compounds on the reference map, across all species
Calcium cation; Diacylglycerol; Retinoate; D-myo-Inositol 1,4,5-trisphosphate; Phosphatidylinositol-3,4,5-trisphosphate; 9-cis-Retinoic acid

## Related pathways
MAPK signaling pathway; ErbB signaling pathway; Ras signaling pathway; Calcium signaling pathway; Cell cycle; p53 signaling pathway; PI3K-Akt signaling pathway
